Starch and sucrose metabolism in Kluyveromyces marxianus
Subsystem of Kluyveromyces_marxianus (Yeast-Species-GEMs, models), a genome-scale metabolic model of Kluyveromyces marxianus. It holds 19 reactions and 36 genes.

reaction | equation | compartment | EC | gene rule | PMID
r_0193: alpha,alpha-trehalase | H2O + trehalose -> 2 D-glucose | vacuole | 3.2.1.28 | ATH1 or NTH2 | -
r_0198: alpha-glucosidase | H2O + maltose -> 2 D-glucose | cytoplasm | 3.2.1.10, 3.2.1.20 | MAL32 or IMA1 or MAL12 or IMA3 or IMA4 | -
r_0534: hexokinase (D-glucose:ATP) | ATP + D-glucose -> ADP + D-glucose 6-phosphate + H+ | cytoplasm | 2.7.1.1, 2.7.1.2 | GLK1 or HXK1 or HXK2 | -
r_0195: alpha,alpha-trehalose-phosphate synthase (UDP-forming) | D-glucose 6-phosphate + UDP-D-glucose -> alpha,alpha-trehalose 6-phosphate + H+ + UDP | cytoplasm | 2.4.1.15, 3.1.3.12 | (TPS1 and TPS2 and TSL1) or (TPS1 and TPS2 and TPS3) | -
r_1051: trehalose-phosphatase | alpha,alpha-trehalose 6-phosphate + H2O -> phosphate + trehalose | cytoplasm | 2.4.1.15, 3.1.3.12 | (TPS1 and TPS2 and TSL1) or (TPS1 and TPS2 and TPS3) | -
r_0194: alpha,alpha-trehalase | H2O + trehalose -> 2 D-glucose | cytoplasm | 3.2.1.28 | NTH1 | -
r_0467: glucose-6-phosphate isomerase | D-glucose 6-phosphate <-> D-fructose 6-phosphate | cytoplasm | 5.3.1.9 | PGI1 | -
r_0888: phosphoglucomutase | D-glucose 6-phosphate <-> D-glucose 1-phosphate | cytoplasm | 5.4.2.2 | PGM2 or PGM1 | -
r_1084: UTP-glucose-1-phosphate uridylyltransferase | D-glucose 1-phosphate + H+ + UTP <-> diphosphate + UDP-D-glucose | cytoplasm | 2.7.7.9 | UGP1 | -
r_0005: 1,3-beta-glucan synthase | UDP-D-glucose [cytoplasm] -> (1->3)-beta-D-glucan [cell envelope] + H+ [cytoplasm] + UDP [cytoplasm] | several | 2.4.1.34 | GSC2 or FKS3 or (FKS1 and ELO2) | -
r_0510: glycogen (starch) synthase | H2O + UDP-D-glucose -> glycogen + H+ + UDP | cytoplasm | 2.4.1.11, 2.4.1.186 | (GSY1 and GLG2) or (GSY1 and GLG1) or (GLG2 and GSY2) or (GLG1 and GSY2) | -
r_0463: glucan 1,4-alpha-glucosidase | glycogen + H2O -> D-glucose | cytoplasm | 2.4.1.25, 3.2.1.33 | GDB1 | -
r_0511: glycogen phosphorylase | glycogen + phosphate -> D-glucose 1-phosphate | cytoplasm | 2.4.1.1 | GPH1 | -
r_0370: exo-1,3-beta-glucan glucohydrase | (1->3)-beta-D-glucan + H2O -> D-glucose | extracellular | 3.2.1.58, 3.2.1.6 | BGL2 or EXG1 or DSE4 or SPR1 | -
r_0464: glucan 1,4-alpha-glucosidase, vacuole | glycogen + H2O -> D-glucose | vacuole | 3.2.1.3 | SGA1 | -
r_0533: hexokinase (D-fructose:ATP) | ATP + D-fructose -> ADP + D-fructose 6-phosphate + H+ | cytoplasm | 2.7.1.1 | HXK1 or HXK2 | -
r_0535: hexokinase (D-mannose:ATP) | ATP + D-mannose -> ADP + D-mannose 6-phosphate + H+ | cytoplasm | 2.7.1.1 | HXK1 or HXK2 | -
r_0907: phosphopentomutase | alpha-D-ribose 1-phosphate(2-) <-> ribose-5-phosphate | cytoplasm | 5.4.2.2, 5.4.2.7 | PGM1 or PGM2 or PRM15 | -
r_1024: sucrose hydrolyzing enxyme | H2O + sucrose -> D-fructose + D-glucose | extracellular | 3.2.1.26 | SUC2 | -

Genes: GSC2, FKS3, FKS1, ELO2, ATH1, NTH2, NTH1, TPS1, TPS2, TSL1, TPS3, MAL32, IMA1, MAL12, IMA3, IMA4, BGL2, EXG1, DSE4, SPR1, GDB1, SGA1, PGI1, GSY1, GLG2, GLG1, GSY2, GPH1, HXK1, HXK2, GLK1, PGM2, PGM1, PRM15, SUC2, UGP1